Lysine biosynthesis - Shewanella zhangzhouensis
KEGG pathway szh00300
Organism: Shewanella zhangzhouensis (Prokaryotes > Bacteria > other Gammaproteobacteria > Shewanella)
Derived from the reference map by orthology, which does not show that the pathway is active here.
Class: Metabolism > Amino acid metabolism

Lysine biosynthesis, succinyl-DAP pathway, aspartate => lysine (module M00016, complete in this genome):
1. L-Aspartate => 4-Phospho-L-aspartate. ATP + L-Aspartate <=> ADP + 4-Phospho-L-aspartate (R00480, EC 2.7.2.4). Catalysed by aspartate kinase: lysC (K0H63_03400), K0H63_05665; bifunctional aspartokinase / homoserine dehydrogenase 1: thrA (K0H63_04925); bifunctional aspartokinase / homoserine dehydrogenase 2: K0H63_17335.
2. 4-Phospho-L-aspartate => L-Aspartate 4-semialdehyde. L-Aspartate 4-semialdehyde + Orthophosphate + NADP+ <=> 4-Phospho-L-aspartate + NADPH + H+ (R02291, EC 1.2.1.11). Catalysed by aspartate-semialdehyde dehydrogenase: K0H63_12030.
3. L-Aspartate 4-semialdehyde => (2S,4S)-4-Hydroxy-2,3,4,5-tetrahydrodipicolinate. L-Aspartate 4-semialdehyde + Pyruvate <=> (2S,4S)-4-Hydroxy-2,3,4,5-tetrahydrodipicolinate + H2O (R10147, EC 4.3.3.7). Catalysed by 4-hydroxy-tetrahydrodipicolinate synthase: dapA (K0H63_10770).
4. (2S,4S)-4-Hydroxy-2,3,4,5-tetrahydrodipicolinate => 2,3,4,5-Tetrahydrodipicolinate. 2,3,4,5-Tetrahydrodipicolinate + NAD+ + H2O <=> (2S,4S)-4-Hydroxy-2,3,4,5-tetrahydrodipicolinate + NADH + H+ (R04198, EC 1.17.1.8). Catalysed by 4-hydroxy-tetrahydrodipicolinate reductase: dapB (K0H63_13910). Alternatively: 2,3,4,5-Tetrahydrodipicolinate + NADP+ + H2O <=> (2S,4S)-4-Hydroxy-2,3,4,5-tetrahydrodipicolinate + NADPH + H+ (R04199, EC 1.17.1.8). Catalysed by 4-hydroxy-tetrahydrodipicolinate reductase: dapB.
5. 2,3,4,5-Tetrahydrodipicolinate => N-Succinyl-2-L-amino-6-oxoheptanedioate. Succinyl-CoA + 2,3,4,5-Tetrahydrodipicolinate + H2O <=> CoA + N-Succinyl-2-L-amino-6-oxoheptanedioate (R04365, EC 2.3.1.117). Catalysed by 2,3,4,5-tetrahydropyridine-2,6-dicarboxylate N-succinyltransferase: dapD (K0H63_06190).
6. N-Succinyl-2-L-amino-6-oxoheptanedioate <=> N-Succinyl-LL-2,6-diaminoheptanedioate. N-Succinyl-LL-2,6-diaminoheptanedioate + 2-Oxoglutarate <=> N-Succinyl-2-L-amino-6-oxoheptanedioate + L-Glutamate (R04475, EC 2.6.1.17). Catalysed by acetylornithine/N-succinyldiaminopimelate aminotransferase: K0H63_08740, K0H63_16505.
7. N-Succinyl-LL-2,6-diaminoheptanedioate => LL-2,6-Diaminoheptanedioate. N-Succinyl-LL-2,6-diaminoheptanedioate + H2O <=> Succinate + LL-2,6-Diaminoheptanedioate (R02734, EC 3.5.1.18). Catalysed by succinyl-diaminopimelate desuccinylase: dapE (K0H63_08885).
8. LL-2,6-Diaminoheptanedioate <=> meso-2,6-Diaminoheptanedioate (R02735, EC 5.1.1.7). Catalysed by diaminopimelate epimerase: dapF (K0H63_17775).
9. meso-2,6-Diaminoheptanedioate => L-Lysine. meso-2,6-Diaminoheptanedioate <=> L-Lysine + CO2 (R00451, EC 4.1.1.20). Catalysed by diaminopimelate decarboxylase: lysA (K0H63_17780).

Further reactions:
- meso-2,6-Diaminoheptanedioate => UDP-N-acetylmuramoyl-L-alanyl-gamma-D-glutamyl-meso-2,6-diaminopimelate. ATP + UDP-N-acetylmuramoyl-L-alanyl-D-glutamate + meso-2,6-Diaminoheptanedioate <=> ADP + Orthophosphate + UDP-N-acetylmuramoyl-L-alanyl-gamma-D-glutamyl-meso-2,6-diaminopimelate (R02788, EC 6.3.2.13). Catalysed by UDP-N-acetylmuramoyl-L-alanyl-D-glutamate--2,6-diaminopimelate ligase: murE (K0H63_01840).
- UDP-N-acetylmuramoyl-L-alanyl-gamma-D-glutamyl-meso-2,6-diaminopimelate => UDP-N-acetylmuramoyl-L-alanyl-D-glutamyl-6-carboxy-L-lysyl-D-alanyl-D-alanine. ATP + UDP-N-acetylmuramoyl-L-alanyl-gamma-D-glutamyl-meso-2,6-diaminopimelate + D-Alanyl-D-alanine <=> ADP + Orthophosphate + UDP-N-acetylmuramoyl-L-alanyl-D-glutamyl-6-carboxy-L-lysyl-D-alanyl-D-alanine (R04617, EC 6.3.2.10). Catalysed by UDP-N-acetylmuramoyl-tripeptide--D-alanyl-D-alanine ligase: murF (K0H63_01845).
- L-Homoserine <=> L-Aspartate 4-semialdehyde. L-Homoserine + NAD+ <=> L-Aspartate 4-semialdehyde + NADH + H+ (R01773, EC 1.1.1.3). Catalysed by bifunctional aspartokinase / homoserine dehydrogenase 1: thrA; bifunctional aspartokinase / homoserine dehydrogenase 2: K0H63_17335.
- L-Homoserine <=> L-Aspartate 4-semialdehyde. L-Homoserine + NADP+ <=> L-Aspartate 4-semialdehyde + NADPH + H+ (R01775, EC 1.1.1.3). Catalysed by bifunctional aspartokinase / homoserine dehydrogenase 1: thrA; bifunctional aspartokinase / homoserine dehydrogenase 2: K0H63_17335.

Modules complete in this genome:
- Lysine biosynthesis, succinyl-DAP pathway, aspartate => lysine (M00016)
